Organism: Cryobacterium algoritolerans. Proteins placed by automatic annotation (unreviewed entries).

Sub-pathway: NH(3) and pyruvate from L-alanine
Step 1 of 1: alanine dehydrogenase (EC 1.4.1.1). Genes: ald (E3O19_03870, A0A4R8WWW3), ald (E3O19_00445, A0A4R8WXS4), ald (E3O19_06740, A0A4R8WZH9)
  L-alanine + NAD(+) + H2O = pyruvate + NH4(+) + NADH + H(+) [RHEA:18405]

Pathway: L-alanine degradation via dehydrogenase pathway (amino-acid degradation) in Cryobacterium algoritolerans.
